XMP biosynthesis via salvage pathway in Actibacterium naphthalenivorans

Class: Purine metabolism. Proteins placed by automatic annotation (unreviewed entries).

Sub-pathway: XMP from xanthine
Step 1 of 1: xanthine phosphoribosyltransferase (EC 2.4.2.22); hypoxanthine phosphoribosyltransferase (EC 2.4.2.8). Genes: gpt (GGR17_003377, A0A840CHF4)
  XMP + diphosphate = xanthine + 5-phospho-alpha-D-ribose 1-diphosphate [RHEA:10800]
  IMP + diphosphate = hypoxanthine + 5-phospho-alpha-D-ribose 1-diphosphate [RHEA:17973]
  GMP + diphosphate = guanine + 5-phospho-alpha-D-ribose 1-diphosphate [RHEA:25424]
